Methylglyoxal degradation in Choiromyces venosus 120613-1

Class: Secondary metabolite metabolism. Proteins placed by automatic annotation (unreviewed entries).

Sub-pathway: (R)-lactate from methylglyoxal
Step 2 of 2: hydroxyacylglutathione hydrolase (EC 3.1.2.6). Genes: L873DRAFT_1748348 (A0A3N4J5Q1)
  an S-(2-hydroxyacyl)glutathione + H2O = a 2-hydroxy carboxylate + glutathione + H(+) [RHEA:21864]

Not placed at a step:
Other members. Genes: L873DRAFT_1828663 (A0A3N4JIR9)
